L-tyrosine biosynthesis in Penicillium decumbens

Class: Amino-acid biosynthesis. Proteins placed by automatic annotation (unreviewed entries).

Sub-pathway: (4-hydroxyphenyl)pyruvate from prephenate (NADP(+) route)
Step 1 of 1: prephenate dehydrogenase (NADP(+)) (EC 1.3.1.13). Genes: PENDEC_c007G04485 (A0A1V6PFE5)
  prephenate + NADP(+) = 3-(4-hydroxyphenyl)pyruvate + CO2 + NADPH [RHEA:21640]
